# Cell cycle organisation > organelle division > mitochondrion and peroxisome division > dynamin-like protein (DRP3)

Organism: Chenopodium quinoa
Source: MapMan bin assignment (PLAZA 5.0)

Genes assigned to this bin (5):
LOC110740065 LOC110706119 LOC110682103 AUR62017998 AUR62030938

Identifier: 13.6.2.1
Parent bin: Cell cycle organisation > organelle division > mitochondrion and peroxisome division
